Organism: Kribbella pittospori. Proteins placed by automatic annotation (unreviewed entries).

Sub-pathway: phenylpyruvate from prephenate
Step 1 of 1: prephenate dehydratase (EC 4.2.1.51). Genes: E0H73_00315 (A0A4R0KXF3)
  prephenate + H(+) = 3-phenylpyruvate + CO2 + H2O [RHEA:21648]

Pathway: L-phenylalanine biosynthesis (amino-acid biosynthesis) in Kribbella pittospori.
